Peptidoglycan biosynthesis in Nocardioides perillae

Class: Cell wall biogenesis. Proteins placed by automatic annotation (unreviewed entries).

Member: D-alanine--D-alanine ligase (EC 6.3.2.4). Genes: ddl (BJ989_002728, A0A7Y9RYG4)
  2 D-alanine + ATP = D-alanyl-D-alanine + ADP + phosphate + H(+) [RHEA:11224]
Member: UDP-N-acetylmuramate dehydrogenase (EC 1.3.1.98). Genes: murB (BJ989_000020, A0A7Y9RR71)
  UDP-N-acetyl-alpha-D-muramate + NADP(+) = UDP-N-acetyl-3-O-(1-carboxyvinyl)-alpha-D-glucosamine + NADPH + H(+) [RHEA:12248]
Member: glutamate racemase (EC 5.1.1.3). Genes: murI (BJ989_002888, A0A7Y9RWH3)
  L-glutamate = D-glutamate [RHEA:12813]
Member: UDP-N-acetylmuramoyl-L-alanine--D-glutamate ligase (EC 6.3.2.9). Genes: murD (BJ989_002536, A0A7Y9UML5)
  UDP-N-acetyl-alpha-D-muramoyl-L-alanine + D-glutamate + ATP = UDP-N-acetyl-alpha-D-muramoyl-L-alanyl-D-glutamate + ADP + phosphate + H(+) [RHEA:16429]
Member: UDP-N-acetylmuramate--L-alanine ligase (EC 6.3.2.8). Genes: murC (BJ989_002533, A0A7Y9RY38)
  UDP-N-acetyl-alpha-D-muramate + L-alanine + ATP = UDP-N-acetyl-alpha-D-muramoyl-L-alanine + ADP + phosphate + H(+) [RHEA:23372]
Member: UDP-N-acetylmuramoyl-L-alanyl-D-glutamate--2,6-diaminopimelate ligase (EC 6.3.2.13). Genes: murE (BJ989_002539, A0A7Y9UVA9)
  UDP-N-acetyl-alpha-D-muramoyl-L-alanyl-D-glutamate + meso-2,6-diaminopimelate + ATP = UDP-N-acetyl-alpha-D-muramoyl-L-alanyl-gamma-D-glutamyl-meso-2,6-diaminopimelate + ADP + phosphate + H(+) [RHEA:23676]
Member: UDP-N-acetylmuramoyl-tripeptide--D-alanyl-D-alanine ligase (EC 6.3.2.10). Genes: murF (BJ989_002538, A0A7Y9USQ7)
  D-alanyl-D-alanine + UDP-N-acetyl-alpha-D-muramoyl-L-alanyl-gamma-D-glutamyl-meso-2,6-diaminopimelate + ATP = UDP-N-acetyl-alpha-D-muramoyl-L-alanyl-gamma-D-glutamyl-meso-2,6-diaminopimeloyl-D-alanyl-D-alanine + ADP + phosphate + H(+) [RHEA:28374]
Member: phospho-N-acetylmuramoyl-pentapeptide-transferase (EC 2.7.8.13). Genes: mraY (BJ989_002537, A0A7Y9ULA0)
  UDP-N-acetyl-alpha-D-muramoyl-L-alanyl-gamma-D-glutamyl-meso-2,6-diaminopimeloyl-D-alanyl-D-alanine + di-trans,octa-cis-undecaprenyl phosphate = di-trans,octa-cis-undecaprenyl diphospho-N-acetyl-alpha-D-muramoyl-L-alanyl-D-glutamyl-meso-2,6-diaminopimeloyl-D-alanyl-D-alanine + UMP [RHEA:28386]
Member: undecaprenyldiphospho-muramoylpentapeptide beta-N-acetylglucosaminyltransferase (EC 2.4.1.227). Genes: murG (BJ989_002534, A0A7Y9RTV2)
  di-trans,octa-cis-undecaprenyl diphospho-N-acetyl-alpha-D-muramoyl-L-alanyl-D-glutamyl-meso-2,6-diaminopimeloyl-D-alanyl-D-alanine + UDP-N-acetyl-alpha-D-glucosamine = di-trans,octa-cis-undecaprenyl diphospho-[N-acetyl-alpha-D-glucosaminyl-(1->4)]-N-acetyl-alpha-D-muramoyl-L-alanyl-D-glutamyl-meso-2,6-diaminopimeloyl-D-alanyl-D-alanine + UDP + H(+) [RHEA:31227]
